Glutathione metabolism in Gluconacetobacter johannae

Class: Sulfur metabolism. Proteins placed by automatic annotation (unreviewed entries).

Member: glutathione gamma-glutamate hydrolase (EC 3.4.19.13); gamma-glutamyltransferase (EC 2.3.2.2). Genes: ggt (HLH21_05725, A0A7W4J6N2)
  glutathione + H2O = L-cysteinylglycine + L-glutamate [RHEA:28807]
  an N-terminal (5-L-glutamyl)-[peptide] + an alpha-amino acid = 5-L-glutamyl amino acid + an N-terminal L-alpha-aminoacyl-[peptide] [RHEA:23904]
  an S-substituted glutathione + H2O = an S-substituted L-cysteinylglycine + L-glutamate [RHEA:59468]
